# Pentose phosphate pathway - Lysinibacillus pakistanensis
KEGG pathway lpak00030
Organism: Lysinibacillus pakistanensis (Prokaryotes > Bacteria > Bacilli > Lysinibacillus)
Genes are placed on KEGG's reference pathway by orthology. The organism may not use every step.
Class: Metabolism > Carbohydrate metabolism

[Pentose phosphate pathway, non-oxidative phase, fructose-6P => ribose-5P (module M00007, complete in this genome)]
1) D-Fructose 6-phosphate + D-Glyceraldehyde 3-phosphate <=> D-Erythrose 4-phosphate + D-Xylulose 5-phosphate (R01067, EC 2.2.1.1). Catalysed by transketolase: tkt (GDS87_06105).
2) D-Erythrose 4-phosphate + D-Fructose 6-phosphate <=> Sedoheptulose 7-phosphate + D-Glyceraldehyde 3-phosphate. Sedoheptulose 7-phosphate + D-Glyceraldehyde 3-phosphate <=> D-Erythrose 4-phosphate + D-Fructose 6-phosphate (R08575, EC 2.2.1.2). Catalysed by transaldolase: fsa (GDS87_02800).
3) Sedoheptulose 7-phosphate + D-Glyceraldehyde 3-phosphate <=> D-Ribose 5-phosphate + D-Xylulose 5-phosphate (R01641, EC 2.2.1.1). Catalysed by transketolase: tkt.
4) D-Xylulose 5-phosphate <=> D-Ribulose 5-phosphate. D-Ribulose 5-phosphate <=> D-Xylulose 5-phosphate (R01529, EC 5.1.3.1). Catalysed by ribulose-phosphate 3-epimerase: GDS87_05090.
5) D-Ribulose 5-phosphate <=> D-Ribose 5-phosphate. D-Ribose 5-phosphate <=> D-Ribulose 5-phosphate (R01056, EC 5.3.1.6). Catalysed by ribose 5-phosphate isomerase B: rpiB (GDS87_02895).

[Pentose phosphate pathway (Pentose phosphate cycle) (module M00004, partly present)]
1) beta-D-Glucose 6-phosphate => D-Glucono-1,5-lactone 6-phosphate. Reaction R02736 or R10907. No gene is listed for this step.
2) D-Glucono-1,5-lactone 6-phosphate => 6-Phospho-D-gluconate. Reaction R02035. No gene is listed for this step.
3) 6-Phospho-D-gluconate => D-Ribulose 5-phosphate. Reaction R01528 or R10221. No gene is listed for this step.
4) D-Ribulose 5-phosphate <=> D-Xylulose 5-phosphate. Reaction R01529 (GDS87_05090), as in step 4 of module M00007.
5) From the product of step 3: D-Ribulose 5-phosphate <=> D-Ribose 5-phosphate. Reaction R01056 (rpiB), as in step 5 of module M00007.
6) D-Ribose 5-phosphate + D-Xylulose 5-phosphate <=> Sedoheptulose 7-phosphate + D-Glyceraldehyde 3-phosphate. Reaction R01641 (tkt), as in step 3 of module M00007.
7) Sedoheptulose 7-phosphate + D-Glyceraldehyde 3-phosphate <=> D-Erythrose 4-phosphate + D-Fructose 6-phosphate. Reaction R08575 (fsa), as in step 2 of module M00007.
8) D-Erythrose 4-phosphate + D-Xylulose 5-phosphate <=> D-Fructose 6-phosphate + D-Glyceraldehyde 3-phosphate. Reaction R01067 (tkt), as in step 1 of module M00007.
9) D-Fructose 6-phosphate <=> alpha-D-Glucose 6-phosphate. alpha-D-Glucose 6-phosphate <=> D-Fructose 6-phosphate (R13199, EC 5.3.1.9). Catalysed by glucose-6-phosphate isomerase: GDS87_03170.
10) alpha-D-Glucose 6-phosphate <=> beta-D-Glucose 6-phosphate (R02739, EC 5.3.1.9). Catalysed by glucose-6-phosphate isomerase: GDS87_03170.

[Formaldehyde assimilation, ribulose monophosphate pathway (module M00345, partly present)]
1) D-Ribulose 5-phosphate + Formaldehyde <=> D-arabino-Hex-3-ulose 6-phosphate. Reaction R05338. No gene is listed for this step.
2) D-arabino-Hex-3-ulose 6-phosphate <=> D-Fructose 6-phosphate. Reaction R05339. No gene is listed for this step.
3) D-Fructose 6-phosphate => D-Fructose 1,6-bisphosphate. ATP + D-Fructose 6-phosphate <=> ADP + D-Fructose 1,6-bisphosphate (R00756, EC 2.7.1.11). Catalysed by 6-phosphofructokinase 1: pfkA (GDS87_17975).
4) D-Fructose 1,6-bisphosphate <=> D-Glyceraldehyde 3-phosphate. D-Fructose 1,6-bisphosphate <=> Glycerone phosphate + D-Glyceraldehyde 3-phosphate (R01068, EC 4.1.2.13). Catalysed by fructose-bisphosphate aldolase, class II: GDS87_02795.

[Further reactions]
* 2-Dehydro-3-deoxy-6-phospho-D-gluconate <=> D-Glyceraldehyde 3-phosphate + Pyruvate (R05605, EC 4.1.2.14). Catalysed by 2-dehydro-3-deoxyphosphogluconate aldolase / (4S)-4-hydroxy-2-oxoglutarate aldolase: eda (GDS87_14280).
* D-Ribose 5-phosphate <=> 5-Phospho-alpha-D-ribose 1-diphosphate. ATP + D-Ribose 5-phosphate <=> AMP + 5-Phospho-alpha-D-ribose 1-diphosphate (R01049, EC 2.7.6.1). Catalysed by ribose-phosphate pyrophosphokinase: GDS87_00390.
* 2-Dehydro-3-deoxy-D-gluconate => 2-Dehydro-3-deoxy-6-phospho-D-gluconate. ATP + 2-Dehydro-3-deoxy-D-gluconate <=> ADP + 2-Dehydro-3-deoxy-6-phospho-D-gluconate (R01541, EC 2.7.1.45). Catalysed by 2-dehydro-3-deoxygluconokinase: GDS87_14285.
* D-Fructose 1,6-bisphosphate => D-Fructose 6-phosphate. D-Fructose 1,6-bisphosphate + H2O <=> D-Fructose 6-phosphate + Orthophosphate (R00762, EC 3.1.3.11). Catalysed by fructose-1,6-bisphosphatase II: glpX (GDS87_02810).
* alpha-D-Glucose 6-phosphate <=> beta-D-Fructose 6-phosphate (R02740, EC 5.3.1.9). Catalysed by glucose-6-phosphate isomerase: GDS87_03170.
* D-Gluconic acid => 2-Keto-D-gluconic acid. D-Gluconic acid + FAD <=> 2-Keto-D-gluconic acid + FADH2 (R01741, EC 1.1.99.3). Catalysed by gluconate 2-dehydrogenase alpha chain: GDS87_00905; gluconate 2-dehydrogenase gamma chain: GDS87_00910.
* D-Ribose <=> D-Ribose 5-phosphate. ATP + D-Ribose <=> ADP + D-Ribose 5-phosphate (R01051, EC 2.7.1.15). Catalysed by ribokinase: rbsK (GDS87_14125).
* alpha-D-Ribose 1-phosphate <=> D-Ribose 5-phosphate (R01057, EC 5.4.2.2, 5.4.2.7). Catalysed by phosphoglucomutase: GDS87_03175; phosphopentomutase: deoB (GDS87_06215).
* beta-D-Glucose <=> D-Glucono-1,5-lactone. beta-D-Glucose + NAD+ <=> D-Glucono-1,5-lactone + NADH + H+ (R01520, EC 1.1.1.47). Catalysed by glucose 1-dehydrogenase: GDS87_12560.
* beta-D-Glucose <=> D-Glucono-1,5-lactone. beta-D-Glucose + NADP+ <=> D-Glucono-1,5-lactone + NADPH + H+ (R01521, EC 1.1.1.47). Catalysed by glucose 1-dehydrogenase: GDS87_12560.
* 2-Deoxy-D-ribose 1-phosphate <=> 2-Deoxy-D-ribose 5-phosphate (R02749, EC 5.4.2.7). Catalysed by phosphopentomutase: deoB.
* 2-Deoxy-D-ribose 5-phosphate <=> D-Glyceraldehyde 3-phosphate. 2-Deoxy-D-ribose 5-phosphate <=> D-Glyceraldehyde 3-phosphate + Acetaldehyde (R01066, EC 4.1.2.4). Catalysed by deoxyribose-phosphate aldolase: deoC (GDS87_16210).
* Deoxyribose <=> 2-Deoxy-D-ribose 5-phosphate. 2-Deoxy-D-ribose 5-phosphate + ADP <=> Deoxyribose + ATP (R02750, EC 2.7.1.15). Catalysed by ribokinase: rbsK.

[Modules complete in this genome]
* PRPP biosynthesis, ribose-5P => PRPP (M00005)
* Pentose phosphate pathway, non-oxidative phase, fructose-6P => ribose-5P (M00007)
